# Coenzyme metabolism > iron-sulfur cluster assembly machinery > plastidial SUF system > transfer phase > scaffold protein (NFU1/2/3)

Organism: Acer truncatum
Source: MapMan bin assignment (PLAZA 5.0)

Genes assigned to this bin (3):
- Atru.chr5.945
- Atru.chr6.763
- Atru.chr7.837

Identifier: 7.11.1.2.2
Parent bin: Coenzyme metabolism > iron-sulfur cluster assembly machinery > plastidial SUF system > transfer phase
